Target: Tdrd5
Organism: Rattus norvegicus (translated from human by orthology)
Evidence: text mining, prediction, high-throughput screens or automatic expansion of pathway diagrams; not curated as such by hand
Identifier: A0A0H2UHC6

Text-mined or predicted regulation:
Transcription factors without a cited paper, each regulates transcription of Tdrd5: A0A8I5ZMQ8, Egr1, Gata2, Tfap2c [PAZAR, DoRothEA confidence D]; Foxa1 [ARACNe-GTEx, PAZAR, DoRothEA confidence D]